One subsystem of KBase model GCF_000012345.1, a genome-scale metabolic model of Candidatus Pelagibacter ubique HTCC1062: 9 reactions and 11 genes.
The model file names no subsystems; reactions are grouped by the subsystem or pathway that their identifiers have in BiGG, VMH, KEGG or MetaCyc, so a group may be only a fragment of its pathway.

- NAD + Glycerate <=> NADH + H+ + Tartronate semialdehyde in the cytosol. (R)-Glycerate:NAD+ oxidoreductase (EC 1.1.1.60), encoded by SAR11_RS06010 and SAR11_RS03920. KEGG R01745.
- NADP + Glycerate <=> NADPH + H+ + Tartronate semialdehyde in the cytosol. (R)-Glycerate:NADP+ oxidoreductase (EC 1.1.1.60), encoded by SAR11_RS06010 and SAR11_RS03920. KEGG R01747.
- Isocitrate <=> Succinate + Glyoxalate in the cytosol. isocitrate glyoxylate-lyase (succinate-forming) (EC 4.1.3.1), encoded by aceA [SAR11_RS06220]. KEGG R00479.
- H2O + NAD + Glyoxalate <=> NADH + 2 H+ + Oxalate in the cytosol. aldehyde dehydrogenase (glyoxylate, NAD), encoded by adh [SAR11_RS03810] and SAR11_RS04010 and SAR11_RS04325 and SAR11_RS06725.
- NADP + (R)-3-Hydroxybutanoyl-CoA <=> NADPH + H+ + Acetoacetyl-CoA in the cytosol. (R)-3-Hydroxybutanoyl-CoA:NADP+ oxidoreductase (EC 1.1.1.36), encoded by SAR11_RS04320. KEGG R01977.
- NAD + Formate => NADH + CO2 in the cytosol. Formate:NAD+ oxidoreductase (EC 1.17.1.9, 1.2.1.2), encoded by fdhD [SAR11_RS03445]. KEGG R00519.
- H2O + 2-Phosphoglycolate => Phosphate + Glycolate in the cytosol. 2-Phosphoglycolate phosphohydrolase (EC 3.1.3.18), encoded by SAR11_RS05785. KEGG R01334.
- O2 + Glycolate => H2O2 + Glyoxalate in the cytosol. Glycolate:oxygen 2-oxidoreductase (EC 1.1.3.15), encoded by SAR11_RS01385. KEGG R00475.
- H2O + NAD + Glycolaldehyde => NADH + 2 H+ + Glycolate in the cytosol. glycolaldehyde:NAD+ oxidoreductase (EC 1.2.1.21), no gene assigned. KEGG R01333.

Subsystem: Glyoxylate and dicarboxylate metabolism